Organism: Mycobacterium lacus. Proteins placed by automatic annotation (unreviewed entries).

Sub-pathway: cob(II)yrinate a,c-diamide from precorrin-2 (aerobic route)
Step 9 of 10: hydrogenobyrinic acid a,c-diamide synthase (glutamine-hydrolyzing) (EC 6.3.5.9). Genes: cobB_3 (MLAC_27660, A0A7I7NLD9)
  hydrogenobyrinate + 2 L-glutamine + 2 ATP + 2 H2O = hydrogenobyrinate a,c-diamide + 2 L-glutamate + 2 ADP + 2 phosphate + 2 H(+) [RHEA:12544]

Sub-pathway: adenosylcobalamin from cob(II)yrinate a,c-diamide
Step 2 of 7: corrinoid adenosyltransferase (EC 2.5.1.17). Genes: MLAC_09820 (A0A1X1YGW6)
  2 cob(II)yrinate a,c diamide + reduced [electron-transfer flavoprotein] + 2 ATP = 2 adenosylcob(III)yrinate a,c-diamide + 2 triphosphate + oxidized [electron-transfer flavoprotein] + 3 H(+) [RHEA:11528]
  2 cob(II)alamin + reduced [electron-transfer flavoprotein] + 2 ATP = 2 adenosylcob(III)alamin + 2 triphosphate + oxidized [electron-transfer flavoprotein] + 3 H(+) [RHEA:28671]
Step 5 of 7: adenosylcobinamide-phosphate guanylyltransferase (EC 2.7.7.62); adenosylcobinamide kinase (EC 2.7.1.156). Genes: cobU (MLAC_22160, A0A1X1XY66)
  adenosylcob(III)inamide phosphate + GTP + H(+) = adenosylcob(III)inamide-GDP + diphosphate [RHEA:22712]
  adenosylcob(III)inamide + GTP = adenosylcob(III)inamide phosphate + GDP + H(+) [RHEA:15765]
  adenosylcob(III)inamide + ATP = adenosylcob(III)inamide phosphate + ADP + H(+) [RHEA:15769]
Step 7 of 7: adenosylcobinamide-GDP ribazoletransferase (EC 2.7.8.26). Genes: cobS (MLAC_22180, A0A7I7NK11)
  alpha-ribazole 5'-phosphate + adenosylcob(III)inamide-GDP = adenosylcob(III)alamin 5'-phosphate + GMP + H(+) [RHEA:23560]
  alpha-ribazole + adenosylcob(III)inamide-GDP = adenosylcob(III)alamin + GMP + H(+) [RHEA:16049]

Not placed at a step:
Other members. Genes: cobQ (MLAC_27970, A0A1X1XML6), cobD (MLAC_22490, A0A1X1XY29), cobH (MLAC_20510, A0A1X1YXU0), cobM (MLAC_20560, A0A1X1YXV0), cobK (MLAC_20550, A0A1X1YXW0), cobL (MLAC_20570, A0A1X1YXX3), cobIJ (MLAC_20520, A0A1X1YY27)

Pathway: adenosylcobalamin biosynthesis (cofactor biosynthesis) in Mycobacterium lacus.
